MapMan bin: RNA processing > RNA modification > tRNA methylation > TRM11-TRM112 tRNA guanosine-methyltransferase complex
Species: Triticum turgidum
Database: MapMan bin assignment (PLAZA 5.0)
Identifier: 16.5.7.5
Parent bin: RNA processing > RNA modification > tRNA methylation
Child terms with annotated genes: RNA processing > RNA modification > tRNA methylation > TRM11-TRM112 tRNA guanosine-methyltransferase complex > component TRM11 (4); RNA processing > RNA modification > tRNA methylation > TRM11-TRM112 tRNA guanosine-methyltransferase complex > component TRM112 (2)

RNA processing > RNA modification > tRNA methylation > TRM11-TRM112 tRNA guanosine-methyltransferase complex > component TRM11 (4):
TRITD2Bv1G228820, TRITD2Av1G265630, TRITD3Av1G043210, TRITD3Bv1G051530

RNA processing > RNA modification > tRNA methylation > TRM11-TRM112 tRNA guanosine-methyltransferase complex > component TRM112 (2):
TRITD2Bv1G063150 TRITD2Av1G051430
